Klebsiella pneumoniae Kp_Goe_822917

Carbohydrate-active enzymes of this genome, by CAZy family (locus or protein name [GenBank protein]).
Taxonomy ID: 573
Lineage: cellular organisms; Bacteria; Pseudomonadati; Pseudomonadota; Gammaproteobacteria; Enterobacterales; Enterobacteriaceae; Klebsiella; complex; Klebsiella pneumoniae
Glycoside Hydrolases (GH) in 68 proteins; GlycosylTransferases (GT) in 43 proteins; Polysaccharide Lyases (PL) in 1 proteins; Carbohydrate Esterases (CE) in 5 proteins; Carbohydrate-Binding Modules (CBM) in 12 proteins

GH1 (8): BB746_18265 [APM65810.1]; BB746_12125 [APM64666.1]; BB746_07140 [APM63768.1]; BB746_04605 [APM63292.1]; BB746_08475 [APM64015.1]; BB746_05925 [APM63544.1]; BB746_06025 [APM63563.1]; BB746_05040 [APM63373.1]
GH2 (1): BB746_14160 (LacZ) [APM65043.1]
GH3 (2): BB746_16905 [APM65560.1]; BB746_08515 [APM64022.1]
GH4 (7): BB746_00105 [APM62451.1]; BB746_25310 [APM67102.1]; BB746_24550 [APM67688.1]; BB746_16170 [APM65420.1]; BB746_15765 [APM65344.1]; BB746_00490 [APM62524.1]; BB746_13705 [APM64959.1]
GH5+CBM35 (1): BB746_05920 [APM63543.1]
GH8 (2): BB746_01190 [APM62652.1]; BB746_01230 [APM62659.1]
GH13 (4): BB746_00915 [APM62604.1]; BB746_12815 [APM64795.1]; BB746_09560 [APM64204.1]; BB746_24540 [APM66961.1]
GH18 (1): BB746_16405 [APM65465.1]
GH23 (6): BB746_06845 [APM63711.1]; BB746_15435 [APM65278.1]; BB746_10215 (EmtA) [APM64325.1]; BB746_25655 [APM67166.1]; BB746_23435 [APM67678.1]; BB746_04255 [APM63224.1]
GH23+CBM50+CBM50 (1): BB746_22120 [APM66521.1]
GH24 (2): BB746_15530 [APM65297.1]; BB746_20515 [APM66221.1]
GH31 (2): BB746_18230 [APM65804.1]; BB746_00480 [APM62522.1]
GH32 (2): BB746_04980 [APM67528.1]; BB746_20155 [APM66153.1]
GH33 (1): BB746_14040 [APM65021.1]
GH36 (1): BB746_26995 [APM67402.1]
GH37 (2): BB746_10225 [APM64327.1]; BB746_01300 [APM62673.1]
GH42 (1): BB746_20990 [APM66307.1]
GH43 (2): BB746_08835 [APM64080.1]; BB746_22735 [APM66629.1]
GH43+CBM91 (2): BB746_24165 [APM66890.1]; BB746_03790 [APM63142.1]
GH53 (1): BB746_20995 [APM66308.1]
GH77 (1): BB746_01740 [APM62755.1]
GH78 (2): BB746_12890 [APM64810.1]; BB746_12535 [APM64742.1]
GH102 (1): BB746_05410 [APM63444.1]
GH103 (1): BB746_06115 [APM63581.1]
GH105 (1): BB746_09725 [APM64234.1]
GH186 (2): BB746_17125 (MdoG) [APM65604.1]; BB746_12215 (MdoD) [APM64684.1]
GHnc (7): BB746_29170 [APM67993.1]; BB746_28375 [APM67837.1]; BB746_03995 [APM63176.1]; BB746_00925 [APM62605.1]; BB746_09355 [APM64169.1]; BB746_28045 [APM67789.1]; BB746_16950 [APM65569.1]
GT2 (11): BB746_17120 [APM65603.1]; BB746_00725 [APM62566.1]; BB746_01220 (BcsA) [APM62658.1]; BB746_08810 [APM64075.1]; BB746_00715 [APM62564.1]; BB746_01415 [APM62694.1]; BB746_01170 [APM62648.1]; BB746_08820 [APM64077.1]; BB746_25240 [APM67089.1]; BB746_00790 [APM62579.1]; BB746_08815 [APM64076.1]
GT4 (5): BB746_08920 [APM64094.1]; BB746_00730 [APM62567.1]; BB746_08900 [APM64090.1]; BB746_08805 [APM64074.1]; BB746_00735 [APM62568.1]
GT5 (1): BB746_01685 [APM62744.1]
GT9 (5): BB746_00740 [APM62569.1]; BB746_00765 [APM62574.1]; BB746_16515 [APM65487.1]; BB746_00750 [APM62571.1]; BB746_00770 [APM62575.1]
GT14 (1): BB746_08855 [APM64083.1]
GT19 (1): BB746_22275 [APM66545.1]
GT20 (1): BB746_09710 [APM64231.1]
GT26 (1): BB746_26500 [APM67313.1]
GT28 (1): BB746_22840 [APM66650.1]
GT30 (1): BB746_00720 [APM62565.1]
GT35 (2): BB746_01735 [APM62754.1]; BB746_01690 [APM62745.1]
GT51 (4): BB746_01840 [APM62773.1]; BB746_07015 [APM63743.1]; BB746_02725 [APM62939.1]; BB746_22435 [APM66575.1]
GT56 (1): BB746_26510 [APM67315.1]
GT73 (1): BB746_00760 [APM62573.1]
GT83 (1): BB746_01430 [APM62697.1]
GT119 (2): BB746_22845 [APM66651.1]; BB746_19245 [APM65978.1]
GT120 (1): BB746_26505 [APM67314.1]
GT121 (1): BB746_00755 [APM62572.1]
GT124 (1): BB746_08825 [APM64078.1]
GT137 (1): BB746_08905 [APM64091.1]
PL22 (1): BB746_04945 [APM63355.1]
CE4 (1): BB746_13105 [APM64850.1]
CE4+GH153 (1): BB746_25235 (PgaB) [APM67695.1]
CE8 (1): BB746_18585 [APM65870.1]
CE9 (1): BB746_19070 [APM65952.1]
CE11 (1): BB746_22810 [APM66644.1]
CBM34+GH13 (1): BB746_21445 [APM66396.1]
CBM41+CBM48+GH13 (1): BB746_22460 [APM66579.1]
CBM48+GH13 (1): BB746_01675 [APM62742.1]
CBM50 (4): BB746_04680 [APM63306.1]; BB746_13460 [APM64917.1]; BB746_09815 [APM64252.1]; BB746_05745 (NlpD) [APM63509.1]